Pyruvate fermentation to lactate in Klebsiella indica

Class: Fermentation. Proteins placed by automatic annotation (unreviewed entries).

Sub-pathway: (S)-lactate from pyruvate
Step 1 of 1: L-lactate dehydrogenase (EC 1.1.1.27). Genes: ldh (FE839_21415, A0A5R9LC98)
  (S)-lactate + NAD(+) = pyruvate + NADH + H(+) [RHEA:23444]
